Beta-ketoadipate pathway in Klenkia marina

Class: Aromatic compound metabolism. Proteins placed by automatic annotation (unreviewed entries).

Sub-pathway: 5-oxo-4,5-dihydro-2-furylacetate from catechol
Step 3 of 3: muconolactone Delta-isomerase (EC 5.3.3.4). Genes: SAMN03159343_3030 (A0A1G4YLK4), SAMN03159343_3074 (A0A1G4YNM7)
  (S)-muconolactone = (4,5-dihydro-5-oxofuran-2-yl)-acetate [RHEA:12348]
